EMBL GEMs Xiangella phaseoli CGMCC 4 7038: Exchange and demand reactions
Organism: Xiangella phaseoli CGMCC 4 7038
146 reactions.

Boundary reactions, extracellular space, both ways: D-Glucose; H2O; 2-Dehydro-D-gluconate; H+; 2 Hydroxymethyl phenol; 2-Phosphoglycolate; 3,4-Dihydroxybenzoate; L-Leucine; 3-Methylbutanoic acid; 4-Hydroxybenzaldehyde; L-Alanine; Chloride; Dextrin; Starch; L-Arabinose; Alpha-L-Arabinan (3 subunits); L Arabinitol; Acetaldehyde; Acetate; Choline; Phosphate; Acetyl-cystine-bimane; Ammonium; D-Alanyl-D-alanine; D-Alanine; L-Glutamine; L-Threonine; L-Arginine; Cys-Gly; Maltose; Maltotriose; D Arabinose; Fe3+; Arbutin; L-Lysine; Ornithine; L-Ascorbate; Potassium; L-Proline; Cellobiose; Methanol; Alpha Methyl D glucoside; Beta Methylglucoside; Bimane; R R 2 3 Butanediol; Butanesulfonate; Benzaldehyde; Calcium; Citrate; Magnesium; Mn2+; Co2+; Zinc; CO2; Carbon monoxide; Cytosine; Cu2+; Cu+; O2; L-Glutamate; Diacetyl; Decanoate (n-C10:0); Dimethyl sulfide; Dimethyl sulfoxide; Hexadecenoate (n-C16:1); Ethanolamine; Ethanesulfonate; Fe2+; Enterochelin; D-Galactose; Galactomannan(n=4 repeat units mannose, alpha-1,4 man); Galactomannan (n=600 repeat units mannose, alpha-1,4 man); Galactomannan(n=6 repeat units mannose, alpha-1,4 man); Beta-1,3/1,4-glucan (Barley, n=6, Glc beta1->3,4 Glc); Beta-1,3/1,4-glucan (Barley, n=4, Glc beta1->3,4 Glc); Glycerol 3-phosphate; Glycine betaine; Glycerol; Guanine; Hydrogen sulfide; 3-hydroxycinnamic acid; Protoheme; Hexanesulfonate; L-Histidine; 4-Hydroxyphenylacetate; 3-(3-hydroxy-phenyl)propionate; Hydroquinone; Hypoxanthine; Taurine; Isobutyrate; Indole 3 acetaldehyde; L-Isoleucine; Isethionate; Alpha L Arabinan; Lactose; Laminaribiose; Laminarin (n=30 repeat units, beta -1,3 glc); D-Malate; Maltoheptaose; Maltotetraose; D-Mannose 1-phosphate; Mannotetraose; Two linked disacharide pentapeptide murein units (uncrosslinked, middle of chain); Two disacharide linked murein units, pentapeptide crosslinked tetrapeptide (A2pm->D-ala) (middle of chain); Two disacharide linked murein units, pentapeptide corsslinked tripeptide (A2pm->A2pm) (middle of chain); Three linked disacharide pentapeptide murein units (uncrosslinked, middle of chain); Three disacharide linked murein units (pentapeptide crosslinked tetrapeptide (A2pm->D-ala) tetrapeptide corsslinked tetrapeptide (A2pm->D-ala)) (middle of chain); Melibiose; L-Methionine; Undecaprenyl-diphospho-N-acetylmuramoyl-(N-acetylglucosamine)-L-ala-D-glu-meso-2,6-diaminopimeloyl-D-ala-D-ala; Undecaprenyl diphosphate; Nitrite; Nitric oxide; Undecaprenyl diphosphate galactose-rhamnose-mannose-abequose-acetyl; Octanoate (n-C8:0); Phthiocerol dimycocerosate A (Mtb); Propionate (n-C3:0); L-Prolinylglycine; Putrescine; P-methyltoluene; Sulfate; Urate; L-Valine; Raffinose; Ribitol; Spermidine; D-Ribose; Salmochelin-S4; Salicin; D-Sorbitol; Sulfur; Sucrose; Sulfoacetate; D-tartrate; Trehalose; Thiosulfate; Vanillate; Xylan (12 backbone units, 3 glcur side chain); Xylan (4 backbone units, 1 glcur side chain); Xylan (8 backbone units, 2 glcur side chain); Xylotriose; D-Xylose; Xylobiose.
Boundary reactions, cytosol, leaves the system: 4-Hydroxy-benzyl alcohol; 5'-deoxyribose; Siroheme.